Pathway: Phosphatidylinositol signaling system - Nymphaea colorata (blue-petal water lily)
KEGG pathway ncol04070
Organism: Nymphaea colorata (blue-petal water lily) (Eukaryotes > Plants > Basal angiosperms > Water-lily family)
Genes are placed on KEGG's reference pathway by orthology. The organism may not use every step.
Class: Environmental Information Processing > Signal transduction

Reactions
  1D-myo-Inositol 3-phosphate => myo-Inositol. 1D-myo-Inositol 3-phosphate + H2O <=> myo-Inositol + Orthophosphate (R01187, EC 3.1.3.25). Catalysed by myo-inositol-1(or 4)-monophosphatase: 116267404; inositol-phosphate phosphatase / L-galactose 1-phosphate phosphatase: 116259296; inositol-phosphate phosphatase / L-galactose 1-phosphate phosphatase / histidinol-phosphatase: 116246642.
  myo-Inositol + CDP-diacylglycerol => 1-Phosphatidyl-D-myo-inositol. CDP-diacylglycerol + myo-Inositol <=> CMP + 1-Phosphatidyl-D-myo-inositol (R01802, EC 2.7.8.11). Catalysed by CDP-diacylglycerol--inositol 3-phosphatidyltransferase: 116261084.
  1-Phosphatidyl-D-myo-inositol => 1,2-Diacyl-sn-glycerol + Inositol 1-phosphate. 1-Phosphatidyl-D-myo-inositol + H2O <=> Inositol 1-phosphate + 1,2-Diacyl-sn-glycerol (R03332, EC 3.1.4.11). Catalysed by phosphatidylinositol phospholipase C, delta: 116254149.
  Inositol 1-phosphate => myo-Inositol. Inositol 1-phosphate + H2O <=> myo-Inositol + Orthophosphate (R01185, EC 3.1.3.25). Catalysed by myo-inositol-1(or 4)-monophosphatase: 116267404; inositol-phosphate phosphatase / L-galactose 1-phosphate phosphatase: 116259296; inositol-phosphate phosphatase / L-galactose 1-phosphate phosphatase / histidinol-phosphatase: 116246642.
  1,2-Diacyl-sn-glycerol => Phosphatidate. ATP + 1,2-Diacyl-sn-glycerol <=> ADP + Phosphatidate (R02240, EC 2.7.1.107). Catalysed by diacylglycerol kinase (ATP): 116251080, 116264801, 116257372, 116260497.
  Phosphatidate => CDP-diacylglycerol. CTP + Phosphatidate <=> Diphosphate + CDP-diacylglycerol (R01799, EC 2.7.7.41). Catalysed by phosphatidate cytidylyltransferase: 116265281, 116267295, 116260350.
  1-Phosphatidyl-D-myo-inositol => 1-Phosphatidyl-1D-myo-inositol 4-phosphate. ATP + 1-Phosphatidyl-D-myo-inositol <=> ADP + 1-Phosphatidyl-1D-myo-inositol 4-phosphate (R03361, EC 2.7.1.67). Catalysed by phosphatidylinositol 4-kinase A: 116263417; phosphatidylinositol 4-kinase B: 116262095.
  1-Phosphatidyl-1D-myo-inositol 4-phosphate => 1-Phosphatidyl-D-myo-inositol 4,5-bisphosphate. ATP + 1-Phosphatidyl-1D-myo-inositol 4-phosphate <=> ADP + 1-Phosphatidyl-D-myo-inositol 4,5-bisphosphate (R03469, EC 2.7.1.68). Catalysed by 1-phosphatidylinositol-4-phosphate 5-kinase: 116252346, 116263107, 116265524, 116267659, 116258890.
  1-Phosphatidyl-D-myo-inositol 4,5-bisphosphate => D-myo-Inositol 1,4,5-trisphosphate + 1,2-Diacyl-sn-glycerol. 1-Phosphatidyl-D-myo-inositol 4,5-bisphosphate + H2O <=> D-myo-Inositol 1,4,5-trisphosphate + 1,2-Diacyl-sn-glycerol (R03435, EC 3.1.4.11). Catalysed by phosphatidylinositol phospholipase C, delta: 116254149.
  1D-myo-Inositol 1,4-bisphosphate => myo-Inositol 4-phosphate. 1D-myo-Inositol 1,3,4-trisphosphate + H2O <=> D-myo-Inositol 3,4-bisphosphate + Orthophosphate (R03427, EC 3.1.3.57). Catalysed by 3'(2'), 5'-bisphosphate nucleotidase / inositol polyphosphate 1-phosphatase: 116266866.
  myo-Inositol 4-phosphate => myo-Inositol. myo-Inositol 4-phosphate + H2O <=> myo-Inositol + Orthophosphate (R01186, EC 3.1.3.25). Catalysed by myo-inositol-1(or 4)-monophosphatase: 116267404; inositol-phosphate phosphatase / L-galactose 1-phosphate phosphatase: 116259296; inositol-phosphate phosphatase / L-galactose 1-phosphate phosphatase / histidinol-phosphatase: 116246642.
  1D-myo-Inositol 1,3,4-trisphosphate => D-myo-Inositol 3,4-bisphosphate. 1D-myo-Inositol 1,4-bisphosphate + H2O <=> myo-Inositol 4-phosphate + Orthophosphate (R03393, EC 3.1.3.57). Catalysed by 3'(2'), 5'-bisphosphate nucleotidase / inositol polyphosphate 1-phosphatase: 116266866.
  1D-myo-Inositol 1,3,4-trisphosphate => 1D-myo-Inositol 1,3,4,6-tetrakisphosphate. ATP + 1D-myo-Inositol 1,3,4-trisphosphate <=> ADP + 1D-myo-Inositol 1,3,4,6-tetrakisphosphate (R03429, EC 2.7.1.159). Catalysed by inositol-1,3,4-trisphosphate 5/6-kinase / inositol-tetrakisphosphate 1-kinase: 116249646, 116250722, 116252853, 116255645, 116266486, 116246407.
  1D-myo-Inositol 1,3,4,6-tetrakisphosphate => 1D-myo-Inositol 1,3,4,5,6-pentakisphosphate. ATP + 1D-myo-Inositol 1,3,4,6-tetrakisphosphate <=> ADP + 1D-myo-Inositol 1,3,4,5,6-pentakisphosphate (R03478, EC 2.7.1.140). Catalysed by inositol-polyphosphate multikinase: 116256086, 116256249, 116257516.
  1D-myo-Inositol 1,3,4,5,6-pentakisphosphate => Phytic acid. Phytic acid + ADP <=> 1D-myo-Inositol 1,3,4,5,6-pentakisphosphate + ATP (R05202, EC 2.7.1.158). Catalysed by inositol-pentakisphosphate 2-kinase: 116248962.
  Phytic acid => 1-Diphosinositol pentakisphosphate. ATP + Phytic acid <=> ADP + 1-Diphosinositol pentakisphosphate (R05799, EC 2.7.4.24). Catalysed by inositol-hexakisphosphate/diphosphoinositol-pentakisphosphate 1-kinase: 116256338.
  5-PP-InsP5 => 1D-myo-Inositol 1,5-bis(diphosphate) 2,3,4,6-tetrakisphosphate. ATP + 5-PP-InsP5 <=> ADP + 1D-myo-Inositol 1,5-bis(diphosphate) 2,3,4,6-tetrakisphosphate (R08964, EC 2.7.4.24). Catalysed by inositol-hexakisphosphate/diphosphoinositol-pentakisphosphate 1-kinase: 116256338.
  1D-myo-Inositol 1,3,4,5-tetrakisphosphate => 1D-myo-Inositol 1,3,4,5,6-pentakisphosphate. ATP + 1D-myo-Inositol 1,3,4,5-tetrakisphosphate <=> ADP + 1D-myo-Inositol 1,3,4,5,6-pentakisphosphate (R10953, EC 2.7.1.151). Catalysed by inositol-polyphosphate multikinase: 116256086, 116256249, 116257516.
  D-myo-Inositol 1,4,5-trisphosphate => 1D-myo-Inositol 1,4,5,6-tetrakisphosphate. ATP + D-myo-Inositol 1,4,5-trisphosphate <=> ADP + 1D-myo-Inositol 1,4,5,6-tetrakisphosphate (R05800, EC 2.7.1.151). Catalysed by inositol-polyphosphate multikinase: 116256086, 116256249, 116257516.
  1D-myo-Inositol 1,4,5,6-tetrakisphosphate => 1D-myo-Inositol 1,3,4,5,6-pentakisphosphate. ATP + 1D-myo-Inositol 1,4,5,6-tetrakisphosphate <=> ADP + 1D-myo-Inositol 1,3,4,5,6-pentakisphosphate (R05801, EC 2.7.1.151). Catalysed by inositol-polyphosphate multikinase: 116256086, 116256249, 116257516.
  1-Phosphatidyl-1D-myo-inositol 3-phosphate => 1-Phosphatidyl-D-myo-inositol. 1-Phosphatidyl-1D-myo-inositol 3-phosphate + H2O <=> 1-Phosphatidyl-D-myo-inositol + Orthophosphate (R03363, EC 3.1.3.67). Catalysed by phosphatidylinositol-3,4,5-trisphosphate 3-phosphatase and dual-specificity protein phosphatase PTEN: 116260975, 116250528.
  1-Phosphatidyl-D-myo-inositol => 1-Phosphatidyl-1D-myo-inositol 3-phosphate. ATP + 1-Phosphatidyl-D-myo-inositol <=> ADP + 1-Phosphatidyl-1D-myo-inositol 3-phosphate (R03362, EC 2.7.1.137). Catalysed by phosphatidylinositol 3-kinase: 116248157.
  1-Phosphatidyl-1D-myo-inositol 3-phosphate => 1-Phosphatidyl-1D-myo-inositol 3,5-bisphosphate. ATP + 1-Phosphatidyl-1D-myo-inositol 3-phosphate <=> ADP + 1-Phosphatidyl-1D-myo-inositol 3,5-bisphosphate (R05802, EC 2.7.1.150). Catalysed by 1-phosphatidylinositol-3-phosphate 5-kinase: 116262515, 116266839, 116258645, 116258944.
  1-Phosphatidyl-1D-myo-inositol 3,5-bisphosphate => 1-Phosphatidyl-1D-myo-inositol 5-phosphate. 1-Phosphatidyl-1D-myo-inositol 3,5-bisphosphate + H2O <=> 1-Phosphatidyl-1D-myo-inositol 5-phosphate + Orthophosphate (R10928, EC 3.1.3.95). Catalysed by myotubularin-related protein 1/2: 116253492.
  Phosphatidylinositol-3,4,5-trisphosphate => 1-Phosphatidyl-D-myo-inositol 4,5-bisphosphate. Phosphatidylinositol-3,4,5-trisphosphate + H2O <=> 1-Phosphatidyl-D-myo-inositol 4,5-bisphosphate + Orthophosphate (R04513, EC 3.1.3.67). Catalysed by phosphatidylinositol-3,4,5-trisphosphate 3-phosphatase and dual-specificity protein phosphatase PTEN: 116260975, 116250528.
  1-Phosphatidyl-1D-myo-inositol 4-phosphate => 1,2-Diacyl-sn-glycerol + 1D-myo-Inositol 1,4-bisphosphate. 1-Phosphatidyl-1D-myo-inositol 4-phosphate + H2O <=> 1D-myo-Inositol 1,4-bisphosphate + 1,2-Diacyl-sn-glycerol (R10952, EC 3.1.4.11). Catalysed by phosphatidylinositol phospholipase C, delta: 116254149.
  1-Phosphatidyl-1D-myo-inositol 4-phosphate => 1-Phosphatidyl-D-myo-inositol. 1-Phosphatidyl-1D-myo-inositol 4-phosphate + H2O <=> 1-Phosphatidyl-D-myo-inositol + Orthophosphate (R11680, EC 3.1.3.-). Catalysed by phosphatidylinositol 4-phosphatase: 116252437, 116254468.
  1-Phosphatidyl-D-myo-inositol => 1-Phosphatidyl-1D-myo-inositol 5-phosphate. ATP + 1-Phosphatidyl-D-myo-inositol <=> ADP + 1-Phosphatidyl-1D-myo-inositol 5-phosphate (R10951, EC 2.7.1.150). Catalysed by 1-phosphatidylinositol-3-phosphate 5-kinase: 116262515, 116266839, 116258645, 116258944.

Other genes on the map
  116260985: calmodulin-7 [K02183]
  116262064: calcium-binding protein CP1-like [K02183]
  116262295: calmodulin [K02183]
  116254543: calcium-binding protein CP1-like [K02183]
  116265312: calmodulin-like [K02183]
  116268171: calmodulin [K02183]
  116248479: probable calcium-binding protein CML46 [K02183]
